FAD biosynthesis in Thomasclavelia cocleata

Class: Cofactor biosynthesis. Proteins placed by automatic annotation (unreviewed entries).

Sub-pathway: FAD from FMN
Step 1 of 1: FAD synthase (EC 2.7.7.2); riboflavin kinase (EC 2.7.1.26). Genes: SAMN04489758_101255 (A0A1I0BSI3)
  FMN + ATP + H(+) = FAD + diphosphate [RHEA:17237]
  riboflavin + ATP = FMN + ADP + H(+) [RHEA:14357]
